5-phospho-alpha-D-ribose 1-diphosphate biosynthesis in Tepidanaerobacter syntrophicus

Class: Metabolic intermediate biosynthesis. Proteins placed by automatic annotation (unreviewed entries).

Sub-pathway: 5-phospho-alpha-D-ribose 1-diphosphate from D-ribose 5-phosphate (route I)
Step 1 of 1: ribose-phosphate diphosphokinase (EC 2.7.6.1). Genes: prs (TSYNT_6175, A0A0U9HF97)
  D-ribose 5-phosphate + ATP = 5-phospho-alpha-D-ribose 1-diphosphate + AMP + H(+) [RHEA:15609]

Not placed at a step:
Member: phosphopentomutase (EC 5.4.2.7). Genes: deoB (TSYNT_7154, A0A0U9HE85)
  alpha-D-ribose 1-phosphate = D-ribose 5-phosphate [RHEA:18793]
  2-deoxy-alpha-D-ribose 1-phosphate = 2-deoxy-D-ribose 5-phosphate [RHEA:27658]
